Organism: Sakesphorus luctuosus. Proteins placed by automatic annotation (unreviewed entries).

Sub-pathway: UDP-alpha-D-xylose from UDP-alpha-D-glucuronate
Step 1 of 1: UDP-glucuronate decarboxylase (EC 4.1.1.35). Genes: Uxs1 (SAKLUC_R11297, A0A7K8ZAG4)
  UDP-alpha-D-glucuronate + H(+) = UDP-alpha-D-xylose + CO2 [RHEA:23916]

Pathway: UDP-alpha-D-xylose biosynthesis (nucleotide-sugar biosynthesis) in Sakesphorus luctuosus.
